Organism: Limosilactobacillus frumenti DSM 13145. Proteins placed by automatic annotation (unreviewed entries).

Sub-pathway: (S)-3-hydroxy-3-methylglutaryl-CoA from (R)-mevalonate
Step 1 of 1: hydroxymethylglutaryl-CoA reductase (EC 1.1.1.88). Genes: FD27_GL001497 (A0A0R1P8X9)
  (R)-mevalonate + 2 NAD(+) + CoA = (3S)-3-hydroxy-3-methylglutaryl-CoA + 2 NADH + 2 H(+) [RHEA:14833]

Pathway: (R)-mevalonate degradation (metabolic intermediate metabolism) in Limosilactobacillus frumenti DSM 13145.
